RNA biosynthesis > transcriptional regulation > bZIP  transcription factor superfamily > TGA transcription factor activity
Lactuca sativa, MapMan bin assignment (PLAZA 5.0)

Identifier: 15.5.4.4
Parent bin: RNA biosynthesis > transcriptional regulation > bZIP  transcription factor superfamily
Child terms with annotated genes: RNA biosynthesis > transcriptional regulation > bZIP  transcription factor superfamily > TGA transcription factor activity > transcription factor (TGA) (10); RNA biosynthesis > transcriptional regulation > bZIP  transcription factor superfamily > TGA transcription factor activity > transcriptional co-activator (BOP) (1)

RNA biosynthesis > transcriptional regulation > bZIP  transcription factor superfamily > TGA transcription factor activity > transcription factor (TGA) (10):
Lsat_1_v5_gn_4_139840, Lsat_1_v5_gn_5_157020, Lsat_1_v5_gn_6_102001, Lsat_1_v5_gn_9_43101, Lsat_1_v5_gn_6_38701, Lsat_1_v5_gn_1_4841, Lsat_1_v5_gn_9_27821, Lsat_1_v5_gn_2_31440, Lsat_1_v5_gn_3_59901, Lsat_1_v5_gn_5_65440

RNA biosynthesis > transcriptional regulation > bZIP  transcription factor superfamily > TGA transcription factor activity > transcriptional co-activator (BOP) (1):
Lsat_1_v5_gn_5_159200
